RNA processing > RNA 3'-end processing > mRNA polyadenylation > poly(A) RNA polymerase activity
Schrenkiella parvula, MapMan bin assignment (PLAZA 5.0)

Identifier: 16.3.1.1
Parent bin: RNA processing > RNA 3'-end processing > mRNA polyadenylation
Child terms with annotated genes: RNA processing > RNA 3'-end processing > mRNA polyadenylation > poly(A) RNA polymerase activity > poly(A) RNA polymerase (6); RNA processing > RNA 3'-end processing > mRNA polyadenylation > poly(A) RNA polymerase activity > poly(A) RNA polymerase regulatory protein (2)

RNA processing > RNA 3'-end processing > mRNA polyadenylation > poly(A) RNA polymerase activity > poly(A) RNA polymerase (6):
- Sp1g16040
- Sp4g05670
- Sp2g12720
- Sp2g21980
- Sp7g30620
- Sp3g05500

RNA processing > RNA 3'-end processing > mRNA polyadenylation > poly(A) RNA polymerase activity > poly(A) RNA polymerase regulatory protein (2):
- Sp2g28360
- Sp6g13310
